Murein Biosynthesis in Devosia riboflavina IFO13584
Subsystem of EMBL GEMs Devosia riboflavina IFO13584, a genome-scale metabolic model of Devosia riboflavina IFO13584. It holds 11 reactions and 8 genes.
The model file names no subsystems; reactions are grouped by the subsystem or pathway that their identifiers have in BiGG, VMH, KEGG or MetaCyc, so a group may be only a fragment of its pathway.

1. Murein D,D-carboxypeptidase (murein5p3p) (periplasm) (MDDCP5pp), EC 3.4.16.4
   H2O + Two linked disacharide pentapeptide and tripeptide murein units (uncrosslinked, middle of chain) => D-Alanine + Two linked disacharide tetrapeptide and tripeptide murein units (uncrosslinked, middle of chain)  (periplasm)
   Genes: WP_051960448.1 or WP_084587450.1

2. Murein polymerizing transglycosylase (MPTG)
   2 Undecaprenyl-diphospho-N-acetylmuramoyl-(N-acetylglucosamine)-L-ala-D-glu-meso-2,6-diaminopimeloyl-D-ala-D-ala [cytosol] => 2 H+ [cytosol] + 2 Undecaprenyl diphosphate [cytosol] + Two linked disacharide pentapeptide murein units (uncrosslinked, middle of chain) [periplasm]
   Genes: WP_035086614.1 or WP_035087248.1 or WP_084587333.1 or WP_084587914.1 or (WP_035084610.1 and WP_084587333.1)

3. Murein crosslinking transpeptidase 1A:(A2pm->D-ala) (periplasm) (MCTP1App)
   Two linked disacharide pentapeptide murein units (uncrosslinked, middle of chain) => D-Alanine + Two disacharide linked murein units, pentapeptide crosslinked tetrapeptide (A2pm->D-ala) (middle of chain)  (periplasm)

4. Murein D,D-carboxypeptidase (murein5px4p) (periplasm) (MDDCP1pp), EC 3.4.16.4
   H2O + Two disacharide linked murein units, pentapeptide crosslinked tetrapeptide (A2pm->D-ala) (middle of chain) => D-Alanine + Two disacharide linked murein units, tetrapeptide corsslinked tetrapeptide (A2pm->D-ala) (middle of chain)  (periplasm)
   Genes: WP_051960448.1 or WP_084587450.1

5. Murein crosslinking transpeptidase 1B:(A2pm->A2pm) (periplasm) (MCTP1Bpp)
   Two linked disacharide pentapeptide murein units (uncrosslinked, middle of chain) => D-Alanyl-D-alanine + Two disacharide linked murein units, pentapeptide corsslinked tripeptide (A2pm->A2pm) (middle of chain)  (periplasm)

6. Murein L,D-carboxypeptidase (murein5px3p) (periplasm) (MLDCP3App), EC 3.4.17.13
   H2O + Two disacharide linked murein units, pentapeptide corsslinked tripeptide (A2pm->A2pm) (middle of chain) => D-Alanyl-D-alanine + Two disacharide linked murein units, tripeptide crosslinked tripeptide (A2pm->A2pm) (middle of chain)  (periplasm)

7. Murein D,D-carboxypeptidase (murein5p5p) (periplasm) (MDDCP3pp), EC 3.4.16.4
   H2O + Two linked disacharide pentapeptide murein units (uncrosslinked, middle of chain) => D-Alanine + Two linked disacharide pentapeptide and tetrapeptide murein units (uncrosslinked, middle of chain)  (periplasm)
   Genes: WP_051960448.1 or WP_084587450.1

8. Murein D,D-carboxypeptidase (murein5p4p) (periplasm) (MDDCP4pp), EC 3.4.16.4
   H2O + Two linked disacharide pentapeptide and tetrapeptide murein units (uncrosslinked, middle of chain) => D-Alanine + Two linked disacharide tetrapeptide murein units (uncrosslinked, middle of chain)  (periplasm)
   Genes: WP_051960448.1 or WP_084587450.1

9. Murein polymerizing transglycosylase 2 (three linked units) (MPTG2)
   Undecaprenyl-diphospho-N-acetylmuramoyl-(N-acetylglucosamine)-L-ala-D-glu-meso-2,6-diaminopimeloyl-D-ala-D-ala [cytosol] + Two linked disacharide pentapeptide murein units (uncrosslinked, middle of chain) [periplasm] => H+ [cytosol] + Undecaprenyl diphosphate [cytosol] + Three linked disacharide pentapeptide murein units (uncrosslinked, middle of chain) [periplasm]
   Genes: WP_051961102.1 or WP_084587333.1 or (WP_035084610.1 and WP_084587333.1)

10. Murein crosslinking transpeptidase 1A:(A2pm->D-ala) (periplasm) (MCTP2App)
   Three linked disacharide pentapeptide murein units (uncrosslinked, middle of chain) => 2 D-Alanine + Three disacharide linked murein units (pentapeptide crosslinked tetrapeptide (A2pm->D-ala) tetrapeptide corsslinked tetrapeptide (A2pm->D-ala)) (middle of chain)  (periplasm)

11. Murein D,D-carboxypeptidase (murein5px4px4p) (periplasm) (MDDCP2pp), EC 3.4.16.4
   H2O + Three disacharide linked murein units (pentapeptide crosslinked tetrapeptide (A2pm->D-ala) tetrapeptide corsslinked tetrapeptide (A2pm->D-ala)) (middle of chain) => D-Alanine + Three disacharide linked murein units (tetrapeptide crosslinked tetrapeptide (A2pm->D-ala) & tetrapeptide corsslinked tetrapeptide (A2pm->D-ala)) (middle of chain)  (periplasm)
   Genes: WP_051960448.1 or WP_084587450.1

Genes: WP_051960448.1, WP_084587450.1, WP_035086614.1, WP_035087248.1, WP_084587333.1, WP_084587914.1, WP_035084610.1, WP_051961102.1